Organism: Ananas comosus
Source: MapMan bin assignment (PLAZA 5.0)

Genes assigned to this bin (2):
- Aco020827
- Aco021882

MapMan bin: Photosynthesis > photophosphorylation > photosystem II > photosynthetic acclimation > non-photochemical quenching (NPQ) > qE/qZ-type quenching > regulatory protein (YCF10)
Identifier: 1.1.1.5.3.1.6
Parent bin: Photosynthesis > photophosphorylation > photosystem II > photosynthetic acclimation > non-photochemical quenching (NPQ) > qE/qZ-type quenching
